MapMan bin: External stimuli response > pathogen > defense mechanisms > systemic acquired resistance (SAR) > pipecolic acid metabolism > pipecolate oxidase (SOX)
Species: Pisum sativum
Database: MapMan bin assignment (PLAZA 5.0)
Identifier: 26.9.3.1.5.4
Parent bin: External stimuli response > pathogen > defense mechanisms > systemic acquired resistance (SAR) > pipecolic acid metabolism

Genes assigned to this bin (4):
Psat0s2347g0040, Psat2g052560, Psat5g024080, Psat5g025320
